Carbohydrate metabolism > plastidial glycolysis
Glycine max, MapMan bin assignment (MapMan store resource 533)

Identifier: 3.12
Parent bin: Carbohydrate metabolism
Child terms with annotated genes: Carbohydrate metabolism > plastidial glycolysis > ATP-dependent phosphofructokinase (3); Carbohydrate metabolism > plastidial glycolysis > fructose-1,6-bisphosphate aldolase (7); Carbohydrate metabolism > plastidial glycolysis > triosephosphate isomerase (4); Carbohydrate metabolism > plastidial glycolysis > glyceraldehyde 3-phosphate dehydrogenase (2); Carbohydrate metabolism > plastidial glycolysis > phosphoglycerate kinase (2); Carbohydrate metabolism > plastidial glycolysis > phosphoglycerate mutase (7); Carbohydrate metabolism > plastidial glycolysis > enolase (2); Carbohydrate metabolism > plastidial glycolysis > pyruvate kinase (10)

Carbohydrate metabolism > plastidial glycolysis > ATP-dependent phosphofructokinase (3):
- LOC100794539 (ATP-dependent 6-phosphofructokinase 5, chloroplastic)
- LOC100793883 (ATP-dependent 6-phosphofructokinase 5, chloroplastic)
- LOC100780164 (ATP-dependent 6-phosphofructokinase 5, chloroplastic)

Carbohydrate metabolism > plastidial glycolysis > fructose-1,6-bisphosphate aldolase (7):
glyma.12g153000, LOC100775844, LOC100786504, LOC100798677, LOC100802732, LOC100818383, LOC100818915

Carbohydrate metabolism > plastidial glycolysis > triosephosphate isomerase (4):
- LOC100819824 (triosephosphate isomerase, chloroplastic)
- LOC100812398 (triosephosphate isomerase, chloroplastic)
- LOC100798459 (triosephosphate isomerase, chloroplastic-like)
- LOC100799358 (triosephosphate isomerase, chloroplastic-like)

Carbohydrate metabolism > plastidial glycolysis > glyceraldehyde 3-phosphate dehydrogenase (2):
LOC100789951, LOC100804853

Carbohydrate metabolism > plastidial glycolysis > phosphoglycerate kinase (2):
- LOC100795933 (phosphoglycerate kinase, cytosolic)
- LOC100801951 (putative phosphoglycerate kinase)

Carbohydrate metabolism > plastidial glycolysis > phosphoglycerate mutase (7):
glyma.08g144400, glyma.14g170700, LOC100777582, LOC100784422, LOC100790852, LOC100802621, LOC100804183

Carbohydrate metabolism > plastidial glycolysis > enolase (2):
- LOC100809646 (enolase 1, chloroplastic)
- LOC100787451 (enolase 1, chloroplastic)

Carbohydrate metabolism > plastidial glycolysis > pyruvate kinase (10):
- LOC100803036 (plastidial pyruvate kinase 2)
- LOC100780404 (pyruvate kinase isozyme A, chloroplastic)
- LOC100797214 (pyruvate kinase isozyme A, chloroplastic)
- LOC100787043 (pyruvate kinase isozyme A, chloroplastic)
- LOC100780644 (pyruvate kinase isozyme A, chloroplastic)
- glyma.12g072800
- LOC100809327 (plastidial pyruvate kinase 2)
- LOC100815822 (plastidial pyruvate kinase 2)
- LOC100776984 (pyruvate kinase isozyme G, chloroplastic)
- LOC100818193 (plastidial pyruvate kinase 2)
